Organism: Lupinus angustifolius

Inferred computationally, by protein orthology, from the curated rice pathway; names of forms and residue numbers follow that pathway's proteins.

Steps in order:

Reaction 1: Galactinol--sucrose galactosyltransferase
Equation: galactinol + Suc -> myo-inositol + raffinose
Takes place in: cytosol
Catalysed by: LOC109347273, galactinol-sucrose galactosyltransferase activity (EC 2.4.1.82)
Where:
  galactinol = alpha-D-galactosyl-(1->3)-1D-myo-inositol
  Suc = sucrose
Leads to: step 2

Reaction 2: stachyose synthase
Equation: galactinol + raffinose -> myo-inositol + stachyose
Takes place in: cytosol
Catalysed by: LOC109340851, hydrolase activity, hydrolyzing O-glycosyl compounds (EC 3.2.1)

Participating genes (2): LOC109340851, LOC109347273

These steps make up the pathway: Stachyose biosynthesis
Plant Reactome R-LAN-1119417; GO: stachyose biosynthetic process (GO:0033532)

Part of: Carbohydrate metabolism